# Cellular respiration

Organism: Beta vulgaris subsp. vulgaris
Source: MapMan bin assignment (MapMan store resource 534)

Cellular respiration > glycolysis (24):
bv1_013570_rfny, bv2_024780_oacf, bv2_031320_ocyf, bv2_032210_kpcd, bv2_032880_zzcx, bv2_034650_iitw, bv2_038140_gczg, bv2_038590_camr, bv3_057770_rsat, bv4_083350_jsxg, bv4_084590_khcr, bv4_091040_cyuu, bv5_109260_ikpy, bv5_110740_ygnn, bv6_151550_nzqf, bv7_160160_nqkh, bv7_172900_yjxf, bv7_173820_jrwk, bv8_185430_exsc, bv8_186030_jtma, bv8_197030_nzmm, bv8_197870_dtpx, bv9_205530_pjcz, bv9_212010_mhum

Cellular respiration > pyruvate oxidation (8):
bv1_019650_ipzu bv2_038890_mpsq bv3_059720_tshd bv3_059800_rjhi bv5_112980_aska bv6_150010_fowa bv6_155200_rexe bv_031810_axqw

Cellular respiration > tricarboxylic acid cycle (25):
bv1_003400_cpow bv1_005810_wmrj bv1_017150_ofkj bv3_059720_tshd bv4_073530_ppqq bv4_085990_rzto bv4_088410_hogm bv5_116360_sefr bv6_128670_wwkf bv6_132360_ducq bv6_133460_fwgd bv6_135270_mwus bv6_152160_peke bv7_160240_apkw bv7_161890_iawr bv7_171390_hwua bv9_202840_wcxq bv9_203710_siot bv9_205130_yfap bv9_212730_dtda bv9_214030_skfx bv9_217560_rxpw bv9_217610_gyhe bv9_219850_cgga bv_009840_edud

Cellular respiration > oxidative phosphorylation (152):
atp1, atp9, bv1_001350_weum, bv1_002850_gwdi, bv1_005800_dyxj, bv1_008580_xfzg, bv1_011420_xtug, bv1_014940_gqhm, bv1_017300_zyop, bv1_017370_udfw, bv1_019360_hkck, bv1_020390_rmjk, bv2_027500_qcau, bv2_029760_imrn, bv2_033350_cyas, bv2_035740_uxee, bv2_037380_kxan, bv2_038800_cxqo, bv2_039610_jywm, bv2_041840_kcea, bv2_041860_jrmt, bv2_041970_uhog, bv2_042020_fiyw, bv2_043200_faek, bv2_047020_kqdt,
bv2_047050_skje, bv2_047660_oetn, bv3_049880_ytyu, bv3_049960_erzq, bv3_055360_iekt, bv3_056850_dwak, bv3_060550_yrnn, bv3_060930_onfe, bv3_062820_ctek, bv3_066910_uzgt, bv3_067740_yxfk, bv4_071230_moyw, bv4_071240_tjgm, bv4_072890_ohso, bv4_075890_ecim, bv4_078310_qzzg, bv4_080550_xznq, bv4_088430_puqh, bv4_089980_taio, bv4_096790_spkj, bv4_097090_qsen, bv4_097360_yefj, bv5_098020_fxrn, bv5_098850_cizd, bv5_102900_mwuh,
bv5_105520_niuu, bv5_105670_xjgz, bv5_105710_zaas, bv5_105720_xiyd, bv5_108110_ocra, bv5_108850_zwnq, bv5_110890_sxxm, bv5_112640_jkct, bv5_115970_gfnd, bv5_116120_ztdk, bv5_116480_apqn, bv5_118830_pzfc, bv5_119950_nkzs, bv5_120280_wxkz, bv5_122800_adre, bv5_123510_tzod, bv5_124630_jpsz, bv5_125760_hfgs, bv6_129090_pqts, bv6_129100_syay, bv6_131700_qcyi, bv6_135280_rgwu, bv6_136830_deem, bv6_137250_jtzf, bv6_139120_wxnx,
bv6_142960_umuo, bv6_144870_uqww, bv6_145620_fzps, bv6_147340_inua, bv6_151270_ioyc, bv6_151780_hutn, bv7_156610_uuer, bv7_159500_weqy, bv7_163320_iifx, bv7_166550_odhm, bv7_168890_ueuu, bv7_171940_ckxi, bv7_172870_irmg, bv7_174290_tfog, bv7_176000_qirp, bv7_177020_mswd, bv8_181570_drqn, bv8_187600_imqg, bv8_192050_egsm, bv8_197860_wehf, bv8_199640_cewg, bv9_202240_kagj, bv9_203400_hmut, bv9_204680_csak, bv9_207550_swfh,
bv9_210700_xrdu, bv9_211910_gqsq, bv9_213470_dxnp, bv9_215010_ppgz, bv9_216410_wyqo, bv9_217480_nskz, bv9_220040_qkkj, bv9_221360_tqyp, bv9_221910_gpjx, bv9_222490_kpdo, bv9_224420_kzhp, bv9_225490_ttfu, bv9_225990_nham, bv_004090_iain, bv_004250_qxzd, bv_008990_sxxw, bv_009540_uosi, bv_010150_xzdo, bv_010170_agnf, bv_010210_whqu, bv_010340_arjn, bv_010360_nhmu, bv_011070_qnct, bv_011260_rgms, bv_021550_szhn,
bv_029410_tcig, bv_029700_pdpp, bv_031980_iije, bv_042200_yhak, cob, cox1, cox2, cox3, nad2, nad3, nad5, nad6, nad7, q7hjm2, q85ik9, q9mf61, q9mf62, q9mf78, q9mf87, q9mfa0, q9mfa8, q9mfc8, q9mfd5, q9mfd6, q9mfe2,
q9mfe3, q9mff5

Identifier: 2
Child terms with annotated genes: Cellular respiration > glycolysis (24); Cellular respiration > pyruvate oxidation (8); Cellular respiration > tricarboxylic acid cycle (25); Cellular respiration > oxidative phosphorylation (152)
